Vitamin B6 metabolism in Actinomyces europaeus UMB0652 ERR1203664 17957 1 76 1
Subsystem of AGORA2 Actinomyces europaeus UMB0652 ERR1203664 17957 1 76 1, a genome-scale metabolic model of Actinomyces europaeus UMB0652 ERR1203664 17957 1 76 1, version 2.01. It holds 4 reactions and 4 genes.

reaction | equation | compartment | EC | gene rule | PMID
Erythrose 4-phosphate dehydrogenase | D-Erythrose 4-phosphate + Water + Nicotinamide adenine dinucleotide ⇌ 4-Phospho-D-erythronate + 2 proton + Nicotinamide adenine dinucleotide - reduced | cytosol | 1.2.1.72 | CJ185_RS00920 | -
Pyridoxine biosynthesis glutamine amidotransferase | Glyceraldehyde 3-phosphate + L-glutamine + D-ribulose 5-phosphate(2-) → L-glutamate + 3 Water + proton + hydrogenphosphate + Pyridoxal 5-phosphate | cytosol | 2.4.2.- | CJ185_RS08550 | -
O-Phospho-4-hydroxy-L-threonine:2-oxoglutarate aminotransferase | L-glutamate + 2-Oxo-3-hydroxy-4-phosphobutanoate ⇌ 2-Oxoglutarate + O-Phospho-4-hydroxy-L-threonine | cytosol | 2.6.1.52 | CJ185_RS09450 | -
4-Hydroxy-L-threonine synthase | Water + O-Phospho-4-hydroxy-L-threonine → 4-Hydroxy-L-threonine + hydrogenphosphate | cytosol | 4.2.3.1 | CJ185_RS04690 | -

Genes: CJ185_RS04690, CJ185_RS00920, CJ185_RS09450, CJ185_RS08550